L-threonine biosynthesis in Corallococcus aberystwythensis

Class: Amino-acid biosynthesis. Proteins placed by automatic annotation (unreviewed entries).

Sub-pathway: L-threonine from L-aspartate
Step 1 of 5: aspartate kinase (EC 2.7.2.4). Genes: D7W81_31255 (A0A3A8PML0), D7W81_30665 (A0A3A8PV62)
  L-aspartate + ATP = 4-phospho-L-aspartate + ADP [RHEA:23776]
Step 1 of 5: aspartate kinase (EC 2.7.2.4); homoserine dehydrogenase (EC 1.1.1.3). Genes: D7W81_17680 (A0A3A8QDC9)
  L-aspartate + ATP = 4-phospho-L-aspartate + ADP [RHEA:23776]
  L-homoserine + NAD(+) = L-aspartate 4-semialdehyde + NADH + H(+) [RHEA:15757]
  L-homoserine + NADP(+) = L-aspartate 4-semialdehyde + NADPH + H(+) [RHEA:15761]
Step 3 of 5: homoserine dehydrogenase (EC 1.1.1.3). Genes: D7W81_14110 (A0A3A8QLM6)
  L-homoserine + NAD(+) = L-aspartate 4-semialdehyde + NADH + H(+) [RHEA:15757]
  L-homoserine + NADP(+) = L-aspartate 4-semialdehyde + NADPH + H(+) [RHEA:15761]
Step 3 of 5: homoserine dehydrogenase (EC 1.1.1.3). Genes: D7W81_08180 (A0A3A8QQM8)
  L-homoserine + NADP(+) = L-aspartate 4-semialdehyde + NADPH + H(+) [RHEA:15761]
Step 4 of 5: homoserine kinase (EC 2.7.1.39). Genes: thrB (D7W81_20075, A0A3A8Q4I8)
  L-homoserine + ATP = O-phospho-L-homoserine + ADP + H(+) [RHEA:13985]
Step 5 of 5: threonine synthase (EC 4.2.3.1). Genes: D7W81_01595 (A0A3A8R2T8)
  O-phospho-L-homoserine + H2O = L-threonine + phosphate [RHEA:10840]

Not placed at a step:
Other members. Genes: asd (D7W81_08245, A0A3A8QQN5)
